Pyridoxal 5'-phosphate biosynthesis in Virgibacillus pantothenticus

Class: Cofactor biosynthesis. Proteins placed by automatic annotation (unreviewed entries).

Member: pyridoxal 5'-phosphate synthase (glutamine hydrolyzing) (EC 4.3.3.6). Genes: pdxS (AFK71_05575, A0A0L0QSZ1)
  aldehydo-D-ribose 5-phosphate + D-glyceraldehyde 3-phosphate + L-glutamine = pyridoxal 5'-phosphate + L-glutamate + phosphate + 3 H2O + H(+) [RHEA:31507]
Member: pyridoxal 5'-phosphate synthase (glutamine hydrolyzing) (EC 4.3.3.6); glutaminase (EC 3.5.1.2). Genes: pdxT (AFK71_05570, A0A0L0QRD6)
  aldehydo-D-ribose 5-phosphate + D-glyceraldehyde 3-phosphate + L-glutamine = pyridoxal 5'-phosphate + L-glutamate + phosphate + 3 H2O + H(+) [RHEA:31507]
  L-glutamine + H2O = L-glutamate + NH4(+) [RHEA:15889]
